Organism: Mus musculus
Source: Rat Genome Database disease ontology annotations
Evidence codes: ISO sequence orthology

Genes annotated directly (8):
- Ccdc88c (coiled-coil domain containing 88C): ISO from ClinVar PMID:18414213
- Ptch1 (patched 1): ISO from ClinVar PMID:28492532
- L1cam (L1 cell adhesion molecule): ISO from ClinVar PMID:25741868
- Trim71 (tripartite motif-containing 71): ISO from ClinVar PMID:25741868
- Ranbp17 (RAN binding protein 17): ISO from ClinVar PMID:29983323
- Ipo11 (importin 11): ISO from ClinVar PMID:29983323
- Sgcd (sarcoglycan, delta (dystrophin-associated glycoprotein)): ISO from ClinVar PMID:29983323
- Smarcc1 (SWI/SNF related BAF chromatin remodeling complex subunit C1): ISO from ClinVar PMID:25741868

Further genes annotated to more specific terms (4):
Ano6, Fsd1l, Mpdz, Wdr81

Disease: congenital hydrocephalus
A hydrocephalus characterized by fetal or congenital onset.
Identifier: DOID:0070681
Parent terms: is a hydrocephalus
Child terms with annotated genes: congenital hydrocephalus 1 (2); congenital hydrocephalus 2 (2); congenital hydrocephalus 3 (1); congenital hydrocephalus 4 (1); X-linked congenital hydrocephalus (1); Congenital Hydrocephalus 5 (1)
